Lipid metabolism > phytosterol biosynthesis > phytosterol esterification
Secale cereale, MapMan bin assignment (PLAZA 5.0)

Identifier: 5.5.4
Parent bin: Lipid metabolism > phytosterol biosynthesis
Child terms with annotated genes: Lipid metabolism > phytosterol biosynthesis > phytosterol esterification > phospholipid:sterol acyltransferase (2); Lipid metabolism > phytosterol biosynthesis > phytosterol esterification > acyl-CoA:cholesterol acyltransferase (16)

Lipid metabolism > phytosterol biosynthesis > phytosterol esterification > phospholipid:sterol acyltransferase (2):
GWHGASIY032667, GWHGASIY033327

Lipid metabolism > phytosterol biosynthesis > phytosterol esterification > acyl-CoA:cholesterol acyltransferase (16):
- GWHGASIY005977
- GWHGASIY015359
- GWHGASIY020937
- GWHGASIY033526
- GWHGASIY009364
- GWHGASIY004180
- GWHGASIY041559
- GWHGASIY005979
- GWHGASIY041562
- GWHGASIY015361
- GWHGASIY007895
- GWHGASIY004306
- GWHGASIY004304
- GWHGASIY041560
- GWHGASIY033525
- GWHGASIY005983
